MapMan bin: Protein homeostasis > ubiquitin-proteasome system > 26S proteasome > 20S core particle > beta-type components > component beta type-5
Species: Oryza sativa Japonica Group
Database: MapMan bin assignment (MapMan store resource 541)
Identifier: 19.2.5.1.2.5
Parent bin: Protein homeostasis > ubiquitin-proteasome system > 26S proteasome > 20S core particle > beta-type components

Genes assigned to this bin (1):
- LOC4340166 (proteasome subunit beta type-5-A)
